Nucleotide Salvage Pathway in Borrelia burgdorferi B31
Subsystem of EMBL GEMs Borrelia burgdorferi B31, a genome-scale metabolic model of Borrelia burgdorferi B31. It holds 56 reactions and 20 genes.
The model file names no subsystems; reactions are grouped by the subsystem or pathway that their identifiers have in BiGG, VMH, KEGG or MetaCyc, so a group may be only a fragment of its pathway.

1. Adenylate kinase, EC 2.7.4.3
   AMP + ATP <-> 2 ADP  (cytosol)
   Genes: NP_212551.1

2. Adentylate kinase (GTP), EC 2.7.4.4
   AMP + GTP <-> ADP + GDP  (cytosol)
   Genes: NP_212551.1

3. Adenylate cyclase, EC 4.6.1.1
   ATP -> CAMP + Diphosphate  (cytosol)

4. 3',5'-cyclic-nucleotide phosphodiesterase, EC 3.1.4.53
   CAMP + H2O -> AMP + H+  (cytosol)
   Genes: NP_212497.1

5. Adenosine kinase, EC 2.7.1.74
   Adenosine + ATP -> ADP + AMP + H+  (cytosol)
   Genes: NP_212373.2 or NP_212551.1

6. ATP amine hydrolysis (spontaneous), EC 3.5.4.18
   ATP + H+ + H2O -> ITP + Ammonium  (cytosol)
   Genes: none (spontaneous)

7. Adentylate kinase (ITP)
   AMP + ITP <-> ADP + IDP  (cytosol)
   Genes: NP_212551.1

8. Nucleoside-triphosphatase (ITP), EC 3.6.1.5
   H2O + ITP -> H+ + IDP + Phosphate  (cytosol)
   Genes: NP_212233.1

9. Nucleoside triphosphate pyrophosphorylase (itp), EC 3.6.1.8
   H2O + ITP -> H+ + IMP + Diphosphate  (cytosol)
   Genes: NP_212381.1

10. Cytidine deaminase, EC 3.5.4.5
   Cytidine + H+ + H2O -> Ammonium + Uridine  (cytosol)
   Genes: NP_212752.1

11. Uridine kinase  ATPUridine, EC 2.7.1.48
   ATP + Uridine -> ADP + H+ + UMP  (cytosol)
   Genes: NP_212149.2

12. UMP kinase, EC 2.7.4.4
   ATP + UMP <-> ADP + UDP  (cytosol)
   Genes: NP_212262.1 or NP_212705.1 or NP_212953.1

13. Uridine kinase (GTP:Uridine), EC 2.7.1.48
   GTP + Uridine -> GDP + H+ + UMP  (cytosol)
   Genes: NP_212149.2

14. ATP:cytidine 5'-phosphotransferase, EC 2.7.1.48
   ATP + Cytidine -> ADP + CMP + H+  (cytosol)
   Genes: NP_212149.2

15. Cytidine kinase (GTP), EC 2.7.1.48
   Cytidine + GTP -> CMP + GDP + H+  (cytosol)
   Genes: NP_212149.2

16. Cytidylate kinase (CMP), EC 2.7.4.25
   ATP + CMP <-> ADP + CDP  (cytosol)
   Genes: NP_212262.1 or NP_212953.1

17. Nucleoside-diphosphate kinase (ATP:CDP), EC 2.7.4.6
   ATP + CDP <-> ADP + CTP  (cytosol)
   Genes: NP_212597.1

18. Nucleoside-triphosphatase (CTP), EC 3.6.1.5
   CTP + H2O -> CDP + H+ + Phosphate  (cytosol)
   Genes: NP_212233.1

19. Ribonucleoside triphosphate reductase  CTP, EC 1.17.4.2
   CTP + Reduced thioredoxin -> DCTP + H2O + Oxidized thioredoxin  (cytosol)
   Genes: NP_212195.1

20. Nucleoside-diphosphate kinase (ATP:dCDP), EC 2.7.4.6
   ATP + DCDP <-> ADP + DCTP  (cytosol)
   Genes: NP_212597.1

21. Cytidylate kinase (dCMP), EC 2.7.4.25
   ATP + DCMP <-> ADP + DCDP  (cytosol)
   Genes: NP_212262.1 or NP_212953.1

22. Deoxyadenylate kinase, EC 2.7.4.3
   ATP + DAMP <-> ADP + DADP  (cytosol)
   Genes: NP_212551.1 or NP_212840.1

23. Nucleoside-diphosphate kinase (ATP:dADP), EC 2.7.4.6
   ATP + DADP <-> ADP + DATP  (cytosol)
   Genes: NP_212597.1

24. Deoxycytidine deaminase, EC 3.5.4.5
   Deoxycytidine + H+ + H2O -> Deoxyuridine + Ammonium  (cytosol)
   Genes: NP_212752.1

25. Deoxyuridine phosphorylase, EC 2.4.2.4
   Deoxyuridine + Phosphate <-> 2-Deoxy-D-ribose 1-phosphate + Uracil  (cytosol)

26. Purine-nucleoside phosphorylase (Deoxyadenosine), EC 2.4.2.1
   Deoxyadenosine + Phosphate <-> 2-Deoxy-D-ribose 1-phosphate + Adenine  (cytosol)

27. Purine-nucleoside phosphorylase (Deoxyguanosine), EC 2.4.2.4
   Deoxyguanosine + Phosphate <-> 2-Deoxy-D-ribose 1-phosphate + Guanine  (cytosol)

28. Thymidine phosphorylase, EC 2.4.2.4
   Phosphate + Thymidine <-> 2-Deoxy-D-ribose 1-phosphate + Thymine  (cytosol)

29. Guanine deaminase, EC 3.5.4.3
   Guanine + H+ + H2O -> Ammonium + Xanthine  (cytosol)

30. Xanthine phosphoribosyltransferase, EC 2.4.2.8
   5-Phospho-alpha-D-ribose 1-diphosphate + Xanthine -> Diphosphate + Xanthosine 5'-phosphate  (cytosol)
   Genes: NP_212237.1

31. Guanine phosphoribosyltransferase, EC 2.4.2.8
   Guanine + 5-Phospho-alpha-D-ribose 1-diphosphate -> GMP + Diphosphate  (cytosol)
   Genes: NP_212237.1 or NP_212911.1

32. Guanylate kinase (GMP:ATP), EC 2.7.4.8
   ATP + GMP <-> ADP + GDP  (cytosol)

33. Adenine deaminase, EC 3.5.4.2
   Adenine + H+ + H2O -> Hypoxanthine + Ammonium  (cytosol)
   Genes: NP_045591.1

34. Hypoxanthine phosphoribosyltransferase (Hypoxanthine), EC 2.4.2.8
   Hypoxanthine + 5-Phospho-alpha-D-ribose 1-diphosphate -> IMP + Diphosphate  (cytosol)
   Genes: NP_212237.1

35. Adenine phosphoribosyltransferase, EC 2.4.2.8
   Adenine + 5-Phospho-alpha-D-ribose 1-diphosphate -> AMP + Diphosphate  (cytosol)
   Genes: NP_212911.1

36. Deoxyguanylate kinase (dGMP:ATP), EC 2.7.4.8
   ATP + DGMP <-> ADP + DGDP  (cytosol)

37. Nucleoside-diphosphate kinase (ATP:dGDP), EC 2.7.4.6
   ATP + DGDP <-> ADP + DGTP  (cytosol)
   Genes: NP_212597.1

38. Diguanylate cyclase
   2 GTP -> 2 Diphosphate + Cyclic diguanosine monophosphate  (cytosol)
   Genes: NP_212497.1 or NP_212553.1

39. GTP diphosphohydrolase, EC 3.6.1.5
   GTP + 2 H2O -> GMP + 2 H+ + 2 Phosphate  (cytosol)
   Genes: NP_212332.1

40. GTP amine hydrolysis (spontaneous)
   GTP + H+ + H2O -> Ammonium + XTP  (cytosol)
   Genes: none (spontaneous)

41. Nucleoside triphosphate pyrophosphorylase (xtp), EC 3.6.1.66
   H2O + XTP -> H+ + Diphosphate + Xanthosine 5'-phosphate  (cytosol)
   Genes: NP_212381.1

42. Linear diguanylate phosphodiesterase
   H2O + 5-Phosphoguanylyl(3->5)guanosine -> 2 GMP + H+  (cytosol)

43. Nucleoside-diphosphate kinase (ATP:GDP), EC 2.7.4.6
   ATP + GDP <-> ADP + GTP  (cytosol)
   Genes: NP_212597.1

44. Nucleoside-diphosphate kinase (ATP:UDP), EC 2.7.4.6
   ATP + UDP <-> ADP + UTP  (cytosol)
   Genes: NP_212597.1

45. Ribonucleoside triphosphate reductase  UTP, EC 1.17.4.2
   Reduced thioredoxin + UTP -> DUTP + H2O + Oxidized thioredoxin  (cytosol)
   Genes: NP_212195.1

46. Nucleoside-diphosphate kinase (ATP:dUDP), EC 2.7.4.6
   ATP + DUDP <-> ADP + DUTP  (cytosol)
   Genes: NP_212597.1

47. Nicotinate-nucleotide adenylyltransferase, EC 2.7.7.18
   ATP + H+ + Nicotinate D-ribonucleotide <-> Deamino-NAD+ + Diphosphate  (cytosol)
   Genes: NP_212916.2

48. 5'-nucleotidase (dGMP), EC 3.1.3.89
   DGMP + H2O -> Deoxyguanosine + Phosphate  (cytosol)

49. Nucleoside-triphosphatase (dITP)
   DITP + H2O -> DIDP + H+ + Phosphate  (cytosol)

50. Nucleoside-triphosphatase (GTP), EC 3.6.5.6
   GTP + H2O -> GDP + H+ + Phosphate  (cytosol)
   Genes: NP_212233.1

51. Ribonucleoside triphosphate reductase  ATP, EC 1.17.4.2
   ATP + Reduced thioredoxin -> DATP + H2O + Oxidized thioredoxin  (cytosol)
   Genes: NP_212195.1

52. Ribonucleoside triphosphate reductase  GTP, EC 1.17.4.2
   GTP + Reduced thioredoxin -> DGTP + H2O + Oxidized thioredoxin  (cytosol)
   Genes: NP_212195.1

53. Thymidine kinase (ATP:thymidine), EC 2.7.1.21
   ATP + Thymidine -> ADP + DTMP + H+  (cytosol)
   Genes: NP_212927.2

54. DTMP kinase, EC 2.7.4.9
   ATP + DTMP <-> ADP + DTDP  (cytosol)
   Genes: NP_212927.2

55. Nucleoside-diphosphate kinase (ATP:dTDP), EC 2.7.4.6
   ATP + DTDP <-> ADP + DTTP  (cytosol)
   Genes: NP_212597.1

56. Uridylate kinase (dUMP), EC 2.7.4.9
   ATP + DUMP <-> ADP + DUDP  (cytosol)
   Genes: NP_212262.1 or NP_212705.1 or NP_212927.2